Organism: Paragonimus heterotremus. Proteins placed by automatic annotation (unreviewed entries).

Member: very-long-chain (3R)-3-hydroxyacyl-CoA dehydratase (EC 4.2.1.134). Genes: PHET_10011 (A0A8J4SUV7), PHET_09596 (A0A8J4T2S7)
  a very-long-chain (3R)-3-hydroxyacyl-CoA = a very-long-chain (2E)-enoyl-CoA + H2O [RHEA:45812]
Other members. Genes: PHET_06162 (A0A8J4SND2), PHET_11178 (A0A8J4SQR7)

Pathway: fatty acid biosynthesis (lipid metabolism) in Paragonimus heterotremus.
